L-threonine biosynthesis in Echinicola vietnamensis DSM 17526

Class: Amino-acid biosynthesis. Proteins placed by automatic annotation (unreviewed entries).

Sub-pathway: L-threonine from L-aspartate
Step 1 of 5: aspartate kinase (EC 2.7.2.4). Genes: Echvi_1218 (L0FUB6), Echvi_1827 (L0FZC0)
  L-aspartate + ATP = 4-phospho-L-aspartate + ADP [RHEA:23776]
Step 1 of 5: aspartate kinase (EC 2.7.2.4); homoserine dehydrogenase (EC 1.1.1.3). Genes: Echvi_2000 (L0FYX9)
  L-aspartate + ATP = 4-phospho-L-aspartate + ADP [RHEA:23776]
  L-homoserine + NAD(+) = L-aspartate 4-semialdehyde + NADH + H(+) [RHEA:15757]
  L-homoserine + NADP(+) = L-aspartate 4-semialdehyde + NADPH + H(+) [RHEA:15761]
Step 2 of 5: aspartate-semialdehyde dehydrogenase (EC 1.2.1.11). Genes: asd (Echvi_0713, L0FWF6)
  L-aspartate 4-semialdehyde + phosphate + NADP(+) = 4-phospho-L-aspartate + NADPH + H(+) [RHEA:24284]
Step 3 of 5: homoserine dehydrogenase (EC 1.1.1.3). Genes: Echvi_3284 (L0G2I6)
  L-homoserine + NADP(+) = L-aspartate 4-semialdehyde + NADPH + H(+) [RHEA:15761]
Step 4 of 5: homoserine kinase (EC 2.7.1.39). Genes: thrB (Echvi_2001, L0FWH2)
  L-homoserine + ATP = O-phospho-L-homoserine + ADP + H(+) [RHEA:13985]
Step 5 of 5: threonine synthase (EC 4.2.3.1). Genes: Echvi_2002 (L0G050)
  O-phospho-L-homoserine + H2O = L-threonine + phosphate [RHEA:10840]
